Glutathione metabolism in Salix brachista

Class: Sulfur metabolism. Proteins placed by automatic annotation (unreviewed entries).

Member: gamma-glutamyltransferase (EC 2.3.2.2); glutathione gamma-glutamate hydrolase (EC 3.4.19.13). Genes: DKX38_007465 (A0A5N5MQU6)
  an N-terminal (5-L-glutamyl)-[peptide] + an alpha-amino acid = 5-L-glutamyl amino acid + an N-terminal L-alpha-aminoacyl-[peptide] [RHEA:23904]
  glutathione + H2O = L-cysteinylglycine + L-glutamate [RHEA:28807]
  an S-substituted glutathione + H2O = an S-substituted L-cysteinylglycine + L-glutamate [RHEA:59468]
Member: glutathione gamma-glutamate hydrolase (EC 3.4.19.13); gamma-glutamyltransferase (EC 2.3.2.2). Genes: DKX38_025286 (A0A5N5K1D5)
  an S-substituted glutathione + H2O = an S-substituted L-cysteinylglycine + L-glutamate [RHEA:59468]
  an N-terminal (5-L-glutamyl)-[peptide] + an alpha-amino acid = 5-L-glutamyl amino acid + an N-terminal L-alpha-aminoacyl-[peptide] [RHEA:23904]
  glutathione + H2O = L-cysteinylglycine + L-glutamate [RHEA:28807]
